One subsystem of Chlorella Ohadii GEM (fayazsoleymani/c_ohadii_GEM), a genome-scale metabolic model of Chlorella ohadii: 3 reactions.
The model file names no subsystems; reactions are grouped by the subsystem or pathway that their identifiers have in BiGG, VMH, KEGG or MetaCyc, so a group may be only a fragment of its pathway.

1. 1-acyl-sn-glycerol-3-phosphate acyltransferase
   [GP1005] LPA(18:1(9Z)/0:0), prokaryotic + palmitoyl-CoA → [GP1001] PA(18:1(9Z)/16:0), prokaryotic + coenzyme A  (chloroplast)

2. 1-acyl-sn-glycerol-3-phosphate acyltransferase
   [GP1005] LPA(18:0/0:0), eukaryotic + oleoyl-CoA → [GP1001] PA(18:0/18:1(9Z)) + coenzyme A  (endoplasmicReticulum)

3. 1-acyl-sn-glycerol-3-phosphate acyltransferase
   [GP1005] LPA(18:1(9Z)/0:0), eukaryotic + oleoyl-CoA → [GP1001] PA(18:1(9Z)/18:1(9Z)) + coenzyme A  (endoplasmicReticulum)

Subsystem: phosphatidic acid synthesis, endoplasmic reticulum